One subsystem of EMBL GEMs Halomonas cupida DSM 4740, a genome-scale metabolic model of Halomonas cupida DSM 4740: 4 reactions and 3 genes.
The model file names no subsystems; reactions are grouped by the subsystem or pathway that their identifiers have in BiGG, VMH, KEGG or MetaCyc, so a group may be only a fragment of its pathway.

1. Nicotinate-mononucleotide adenylyltransferase, EC 6.3.5.1
   ATP + Deamino-NAD+ + L-Glutamine + H2O -> AMP + L-Glutamate + H+ + NAD+ + Diphosphate  (cytosol)
   Genes: WP_073436539.1

2. Nicotinamide ribonucleotide phosphohydrolase, EC 3.1.3.5
   H2O + NMN -> Phosphate + N Ribosylnicotinamide C11H15N2O5  (cytosol)
   Genes: WP_073435482.1 or WP_073437195.1

3. Nucleotide phosphatase, EC 2.4.2.1
   H+ + Nicotinate + Alpha-D-Ribose 1-phosphate -> Phosphate + Nicotinate D-ribonucleoside  (cytosol)

4. Nicotinate D-ribonucleotide synthase (ATP), EC 2.7.1.173
   ATP + Nicotinate D-ribonucleoside -> ADP + H+ + Nicotinate D-ribonucleotide  (cytosol)
   Genes: WP_073435482.1 or WP_073437195.1

Genes: WP_073436539.1, WP_073435482.1, WP_073437195.1

Subsystem: NAD Metabolism